Carbohydrate metabolism > nucleotide sugar biosynthesis > UDP-D-galacturonic acid biosynthesis > UDP-D-glucuronic acid 4-epimerase
Micromonas commoda, MapMan bin assignment (PLAZA 5.0)

Identifier: 3.13.4.1
Parent bin: Carbohydrate metabolism > nucleotide sugar biosynthesis > UDP-D-galacturonic acid biosynthesis

Genes assigned to this bin (2):
- MCO04G516
- MCO13G002
